# Taurine and hypotaurine metabolism - Tepidibacter hydrothermalis
KEGG pathway thyr00430
Organism: Tepidibacter hydrothermalis (Prokaryotes > Bacteria > Clostridia > Tepidibacter)
Projected from a reference pathway through KEGG orthologs, so not all of it need apply to this organism.
Class: Metabolism > Metabolism of other amino acids

Phosphate acetyltransferase-acetate kinase pathway, acetyl-CoA => acetate (module M00579, complete in this genome)
1. Acetyl-CoA <=> Acetyl phosphate. Acetyl-CoA + Orthophosphate <=> CoA + Acetyl phosphate (R00230, EC 2.3.1.8). Catalysed by putative phosphotransacetylase: P4S50_12410.
2. Acetyl phosphate <=> Acetate. ATP + Acetate <=> ADP + Acetyl phosphate (R00315, EC 2.7.2.1). Catalysed by acetate kinase: P4S50_11830.

Modules complete in this genome
- Phosphate acetyltransferase-acetate kinase pathway, acetyl-CoA => acetate (M00579)
